Pathway: Glycosaminoglycan biosynthesis - heparan sulfate / heparin - Parus major (Great Tit)
KEGG pathway pmaj00534
Organism: Parus major (Great Tit) (Eukaryotes > Animals > Birds > Passeriformes)
Genes are placed on KEGG's reference pathway by orthology. The organism may not use every step.
Class: Metabolism > Glycan biosynthesis and metabolism

Glycosaminoglycan biosynthesis, heparan sulfate backbone (module M00059, complete in this genome):
(1) (Gal)2 (GlcA)1 (Xyl)1 (Ser)1 => (Gal)2 (GlcA)1 (GlcNAc)1 (Xyl)1 (Ser)1. UDP-N-acetyl-D-glucosamine + G00157 <=> UDP + G00162 (R05930, EC 2.4.1.223). Catalysed by alpha-1,4-N-acetylglucosaminyltransferase EXTL2: EXTL2 (107208067); alpha-1,4-N-acetylglucosaminyltransferase EXTL3: EXTL3 (107201996).
(2) (Gal)2 (GlcA)1 (GlcNAc)1 (Xyl)1 (Ser)1 => (Gal)2 (GlcA)2 (GlcNAc)1 (Xyl)1 (Ser)1. UDP-D-glucuronate + G00162 <=> UDP + G00163 (R05935, EC 2.4.1.225). Catalysed by glucuronyl/N-acetylglucosaminyl transferase EXT1: EXT1 (107200137), EXTL1 (107213996); glucuronyl/N-acetylglucosaminyl transferase EXT2: EXT2 (107205846).
(3) (Gal)2 (GlcA)2 (GlcNAc)1 (Xyl)1 (Ser)1 => (Gal)2 (GlcA)2 (GlcNAc)2 (Xyl)1 (Ser)1. UDP-N-acetyl-D-glucosamine + G00163 <=> UDP + G00164 (R05936, EC 2.4.1.224). Catalysed by alpha-1,4-N-acetylglucosaminyltransferase EXTL3: EXTL3.

Glycosaminoglycan biosynthesis, linkage tetrasaccharide (module M00057, partly present):
(1) [Protein]-L-serine => (Xyl)1 (Ser)1. UDP-D-xylose + [Protein]-L-serine <=> UDP + G00154 (R05925, EC 2.4.2.26). Catalysed by protein xylosyltransferase: XYLT1 (107210973), XYLT2 (107212594).
(2) (Xyl)1 (Ser)1 => (Gal)1 (Xyl)1 (Ser)1. UDP-D-galactose + G00154 <=> UDP + G00155 (R05926, EC 2.4.1.133). Catalysed by xylosylprotein 4-beta-galactosyltransferase: B4GALT7 (107210581).
(3) (Gal)1 (Xyl)1 (Ser)1 => (Gal)2 (Xyl)1 (Ser)1. UDP-D-galactose + G00155 <=> UDP + G00156 (R05927, EC 2.4.1.134). Catalysed by galactosylxylosylprotein 3-beta-galactosyltransferase: B3GALT6 (107213734).
(4) (Gal)2 (Xyl)1 (Ser)1 => (Gal)2 (GlcA)1 (Xyl)1 (Ser)1. Reaction R05928. No gene is listed for this step.

Further reactions:
  G00164 + UDP-D-glucuronate <=> G00165 + UDP (R10138, EC 2.4.1.225). Catalysed by glucuronyl/N-acetylglucosaminyl transferase EXT1: EXT1, EXTL1; glucuronyl/N-acetylglucosaminyl transferase EXT2: EXT2.
  G00165 + UDP-N-acetyl-D-glucosamine <=> G13062 + UDP (R10139, EC 2.4.1.224). Catalysed by glucuronyl/N-acetylglucosaminyl transferase EXT1: EXT1, EXTL1; glucuronyl/N-acetylglucosaminyl transferase EXT2: EXT2.

Other genes on the map:
  NDST1 (107210841): bifunctional heparan sulfate N-deacetylase/N-sulfotransferase 1 [K02576; EC 3.5.1.-, 2.8.2.8]
  NDST2 (107206751): bifunctional heparan sulfate N-deacetylase/N-sulfotransferase 2 [K02577; EC 3.5.1.-, 2.8.2.8]
  107203505: bifunctional heparan sulfate N-deacetylase/N-sulfotransferase 3 [K02578; EC 3.5.1.-, 2.8.2.8]
  107203289: bifunctional heparan sulfate N-deacetylase/N-sulfotransferase 4 [K02579; EC 3.5.1.-, 2.8.2.8]
  GLCE (107209523): LOW QUALITY PROTEIN: D-glucuronyl C5-epimerase [K01793; EC 5.1.3.17]
  HS2ST1 (107208117): heparan sulfate 2-O-sulfotransferase 1 [K02513; EC 2.8.2.-]
  HS6ST1 (107208810): heparan-sulfate 6-O-sulfotransferase 1 [K02514; EC 2.8.2.-]
  HS6ST2 (107204078): heparan-sulfate 6-O-sulfotransferase 2 [K08102; EC 2.8.2.-]
  HS6ST3 (107209656): heparan-sulfate 6-O-sulfotransferase 3 [K08103; EC 2.8.2.-]
  HS3ST1 (107203500): heparan sulfate glucosamine 3-O-sulfotransferase 1 [K01024; EC 2.8.2.23]
  107206970: heparan sulfate glucosamine 3-O-sulfotransferase 1-like [K01024; EC 2.8.2.23]
  HS3ST2 (107210993): heparan sulfate glucosamine 3-O-sulfotransferase 2 [K07808; EC 2.8.2.29]
  107212441: heparan sulfate glucosamine 3-O-sulfotransferase 3B1-like [K07809; EC 2.8.2.30]
  107212609: heparan sulfate glucosamine 3-O-sulfotransferase 3B1-like [K07809; EC 2.8.2.30]
  HS3ST5 (107202537): heparan sulfate glucosamine 3-O-sulfotransferase 5 [K08104; EC 2.8.2.23]

Modules complete in this genome:
  Glycosaminoglycan biosynthesis, heparan sulfate backbone (M00059)
